EMBL GEMs Aneurinibacillus tyrosinisolvens LL 002: Carbohydrates and related molecules
Organism: Aneurinibacillus tyrosinisolvens LL 002
16 reactions and 17 genes.
The model file names no subsystems; reactions are grouped by the subsystem or pathway that their identifiers have in BiGG, VMH, KEGG or MetaCyc, so a group may be only a fragment of its pathway.

1. Aldehyde dehydrogenase  propanal  NAD
   H2O + NAD+ + Propanal => 2 H+ + NADH + Propionate (n-C3:0)  (cytosol)
   Genes: WP_047154033.1 or WP_082130062.1

2. Aldehyde dehydrogenase  aminoacetaldehyde  NAD
   H2O + NAD+ + Aminoacetaldehyde => Glycine + H+ + NADH  (cytosol)
   Genes: WP_047154033.1 or WP_082130062.1

3. Aldehyde dehydrogenase  hexanal  NAD, EC 1.2.1.3, 1.2.1.36, 1.2.1.48
   H2O + NAD+ + Hexanal => 2 H+ + Hexanoate (n-C6:0) + NADH  (cytosol)
   Genes: WP_047154033.1 or WP_082130062.1

4. Arabinose reductase, EC 1.1.1.2, 1.1.1.21
   L-Arabinose + H+ + NADPH <=> NADP+ + L Arabinitol  (cytosol)
   Genes: WP_047154109.1

5. Beta glucosidase  cellobiose, EC 3.2.1.21, 3.2.1.74
   H2O + Cellobiose => 2 D-Glucose  (extracellular space)
   Genes: WP_082129738.1

6. Beta glucosidase  methyl alpha D glucoside, EC 3.2.1.21
   H2O + Alpha Methyl D glucoside => D-Glucose + Methanol  (extracellular space)
   Genes: WP_082129738.1

7. Beta glucosidase, EC 3.2.1.21
   H2O + Beta Methylglucoside => D-Glucose + Methanol  (extracellular space)
   Genes: WP_082129738.1

8. FORAMD, EC 3.5.1.49
   H2O + Formamide => Formate + Ammonium  (cytosol)

9. Glyoxalate carboligase, EC 4.1.1.47
   2 Glyoxylate + H+ => CO2 + 2 Hydroxy 3 oxopropanoate  (cytosol)
   Genes: WP_047153257.1

10. 2 hydroxy 3 oxopropionate reductase  NAD, EC 1.1.1, 1.1.1.60
   (R)-Glycerate + NAD+ <=> H+ + NADH + 2 Hydroxy 3 oxopropanoate  (cytosol)
   Genes: WP_082129927.1

11. Gluconokinase, EC 2.7.1.12
   ATP + D Gluconate => 6-Phospho-D-gluconate + ADP + H+  (cytosol)
   Genes: WP_047152903.1

12. Inositol catabolic reactions  lumped
   ATP + 2-Inosose => ADP + Dihydroxyacetone phosphate + 2 H+ + Malonate semialdehyde  (cytosol)
   Genes: WP_047152671.1 and WP_047154181.1 and WP_047154185.1 and WP_047154186.1 and WP_047154187.1

13. Maltodextrin glucosidase  dextrin
   2 H2O + Dextrin => 2 D-Glucose  (cytosol)
   Genes: WP_047151145.1

14. Salicin 6 phosphate glucohydrolase, EC 3.2.1.86
   H2O + Salicin 6-phosphate => D-Glucose 6-phosphate + 2 Hydroxymethyl phenol  (cytosol)
   Genes: WP_082129738.1

15. Succinate dehydrogenase
   FADH2 [cytosol] + 2 H+ [extracellular space] + Menaquinone 7 [cytosol] => FAD [cytosol] + 2 H+ [cytosol] + Menaquinol 7 [cytosol]
   Genes: WP_047150567.1 and WP_047150568.1 and WP_047150668.1

16. Tartrate decarboxylase, EC 4.1.1.73
   H+ + L-tartrate => CO2 + (R)-Glycerate  (cytosol)
   Genes: WP_047152984.1

Genes: WP_047154033.1, WP_082130062.1, WP_047154109.1, WP_082129738.1, WP_047153257.1, WP_047152903.1, WP_082129927.1, WP_047152671.1, WP_047154181.1, WP_047154185.1, WP_047154186.1, WP_047154187.1, WP_047151145.1, WP_047150567.1, WP_047150568.1, WP_047150668.1, WP_047152984.1